Peptide metabolism in Olsenella uli DSM 7084
Subsystem of AGORA2 Olsenella uli DSM 7084, a genome-scale metabolic model of Olsenella uli DSM 7084, version 2.01. It holds 18 reactions and 5 genes.
Reactions are grouped by the subsystem they have in other AGORA2 strains.

- L-alanyl-L-aspartate + H2O <=> L-alanine + L-aspartate in the cytoplasm. Hydrolysis of L-alanyl-L-aspartate (EC 3.4.11.23), encoded by g.2670.peg.752 or g.2670.peg.202 or g.2670.peg.670 or g.2670.peg.288 or g.2670.peg.420.
- L-alanyl-L-glutamine + H2O <=> L-alanine + L-glutamine in the cytoplasm. Hydrolysis of L-alanyl-L-glutamine (EC 3.4.11.23), encoded by g.2670.peg.202 or g.2670.peg.670 or g.2670.peg.752 or g.2670.peg.420 or g.2670.peg.288.
- L-alanyl-L-glutamate + H2O <=> L-alanine + L-glutamate in the cytoplasm. Hydrolysis of L-alanyl-L-glutamate (EC 3.4.11.23), encoded by g.2670.peg.752 or g.2670.peg.202 or g.2670.peg.670 or g.2670.peg.420 or g.2670.peg.288.
- L-alanylglycine + H2O <=> L-alanine + Glycine in the cytoplasm. Hydrolysis of L-alanylglycine (EC 3.4.11.23), encoded by g.2670.peg.752 or g.2670.peg.670 or g.2670.peg.202 or g.2670.peg.288 or g.2670.peg.420.
- L-alanyl-L-histidine + H2O <=> L-alanine + L-histidine in the cytoplasm. Hydrolysis of L-alanyl-L-histidine (EC 3.4.11.23), encoded by g.2670.peg.670 or g.2670.peg.202 or g.2670.peg.752 or g.2670.peg.288 or g.2670.peg.420.
- L-alanyl-L-leucine + H2O <=> L-alanine + L-leucine in the cytoplasm. Hydrolysis of L-alanyl-L-leucine (EC 3.4.11.23), encoded by g.2670.peg.670 or g.2670.peg.202 or g.2670.peg.752 or g.2670.peg.420 or g.2670.peg.288.
- L-alanyl-L-threonine + H2O <=> L-alanine + L-threonine in the cytoplasm. Hydrolysis of L-alanyl-L-threonine (EC 3.4.11.23), encoded by g.2670.peg.752 or g.2670.peg.202 or g.2670.peg.670 or g.2670.peg.288 or g.2670.peg.420.
- H2O + L-methionyl-L-alanine <=> L-alanine + L-methionine in the cytoplasm. Hydrolysis of L-methionyl-L-alanine (EC 3.4.11.23), encoded by g.2670.peg.752 or g.2670.peg.670 or g.2670.peg.202 or g.2670.peg.420 or g.2670.peg.288.
- Glycyl-L-methionine + H2O <=> Glycine + L-methionine in the cytoplasm. Hydrolysis of Glycyl-L-methionine (EC 3.4.11.23), encoded by g.2670.peg.202 or g.2670.peg.670 or g.2670.peg.752 or g.2670.peg.288 or g.2670.peg.420.
- Glycyl-L-asparagine + H2O <=> L-asparagine + Glycine in the cytoplasm. Hydrolysis of Glycyl-L-asparagine (EC 3.4.11.23), encoded by g.2670.peg.752 or g.2670.peg.670 or g.2670.peg.202 or g.2670.peg.288 or g.2670.peg.420.
- Glycyl-L-aspartate + H2O <=> L-aspartate + Glycine in the cytoplasm. Hydrolysis of Glycyl-L-aspartate (EC 3.4.11.23), encoded by g.2670.peg.202 or g.2670.peg.670 or g.2670.peg.752 or g.2670.peg.420 or g.2670.peg.288.
- Glycyl-L-glutamine + H2O <=> L-glutamine + Glycine in the cytoplasm. Hydrolysis of Glycyl-L-glutamine (EC 3.4.11.23), encoded by g.2670.peg.752 or g.2670.peg.670 or g.2670.peg.202 or g.2670.peg.288 or g.2670.peg.420.
- Glycyl-L-glutamate + H2O <=> L-glutamate + Glycine in the cytoplasm. Hydrolysis of Glycyl-L-glutamate (EC 3.4.11.23), encoded by g.2670.peg.202 or g.2670.peg.670 or g.2670.peg.752 or g.2670.peg.420 or g.2670.peg.288.
- Glycylleucine + H2O <=> Glycine + L-leucine in the cytoplasm. Hydrolysis of Glycylleucine (EC 3.4.11.2), encoded by g.2670.peg.202 or g.2670.peg.670 or g.2670.peg.752 or g.2670.peg.288 or g.2670.peg.420.
- Glycylphenylalanine + H2O <=> Glycine + L-phenylalanine in the cytoplasm. Hydrolysis of Glycylphenylalanine (EC 3.4.11.2), encoded by g.2670.peg.752 or g.2670.peg.670 or g.2670.peg.202 or g.2670.peg.288 or g.2670.peg.420.
- Glycylproline + H2O <=> Glycine + L-proline in the cytoplasm. Hydrolysis of Prolylglycine (EC 3.4.13.18), encoded by g.2670.peg.202 or g.2670.peg.670 or g.2670.peg.752 or g.2670.peg.288 or g.2670.peg.420.
- Glycyl-L-tyrosine + H2O <=> Glycine + L-tyrosine in the cytoplasm. Hydrolysis of Glycyl-L-tyrosine (EC 3.4.11.23), encoded by g.2670.peg.752 or g.2670.peg.202 or g.2670.peg.670 or g.2670.peg.288 or g.2670.peg.420.
- Gly-Cys + H2O => L-cysteine + Glycine in the cytoplasm. Gly-Cys aminopeptidase, encoded by g.2670.peg.670 or g.2670.peg.202 or g.2670.peg.752 or g.2670.peg.288 or g.2670.peg.420.